Ribosome 50S subunit in Neorickettsia sennetsu Miyayama

Genome GCF_000013165.1 (Alphaproteobacteria); 32 of 33 orthologous groups present.

- RplA, Ribosomal protein L1 (COG0081): NSE_RS02750 (WP_011452065.1, 209 aa)
- RplB, Ribosomal protein L2 (COG0090): NSE_RS01085 (WP_011451666.1, 279 aa)
- RplC, Ribosomal protein L3 (COG0087): NSE_RS01070 (WP_011451663.1, 210 aa)
- RplD, Ribosomal protein L4 (COG0088): NSE_RS01075 (WP_011451664.1, 214 aa)
- RplE, Ribosomal protein L5 (COG0094): NSE_RS01130 (WP_011451675.1, 177 aa)
- RplF, Ribosomal protein L6P/L9E (COG0097): NSE_RS01145 (WP_011451678.1, 176 aa)
- RplI, Ribosomal protein L9 (COG0359): NSE_RS00270 (WP_011451467.1, 160 aa)
- RplJ, Ribosomal protein L10 (COG0244): NSE_RS02745 (WP_011452064.1, 174 aa)
- RplK, Ribosomal protein L11 (COG0080): NSE_RS02755 (WP_011452066.1, 140 aa)
- RplL, Ribosomal protein L7/L12 (COG0222): NSE_RS02740 (WP_011452063.1, 137 aa)
- RplM, Ribosomal protein L13 (COG0102): NSE_RS03415 (WP_011452214.1, 152 aa)
- RplN, Ribosomal protein L14 (COG0093): NSE_RS01120 (WP_011451673.1, 119 aa)
- RplO, Ribosomal protein L15 (COG0200): NSE_RS01160 (WP_011451681.1, 149 aa)
- RplP, Ribosomal protein L16/L10AE (COG0197): NSE_RS01105 (WP_011451670.1, 139 aa)
- RplQ, Ribosomal protein L17 (COG0203): NSE_RS01190 (WP_011451687.1, 117 aa)
- RplR, Ribosomal protein L18 (COG0256): NSE_RS01150 (WP_011451679.1, 117 aa)
- RplS, Ribosomal protein L19 (COG0335): NSE_RS03650 (WP_011452267.1, 120 aa)
- RplT, Ribosomal protein L20 (COG0292): NSE_RS00850 (WP_011451616.1, 117 aa)
- RplU, Ribosomal protein L21 (COG0261): NSE_RS03665 (WP_227028952.1, 122 aa)
- RplV, Ribosomal protein L22 (COG0091): NSE_RS01095 (WP_011451668.1, 113 aa)
- RplW, Ribosomal protein L23 (COG0089): NSE_RS01080 (WP_011451665.1, 94 aa)
- RplX, Ribosomal protein L24 (COG0198): NSE_RS01125 (WP_011451674.1, 104 aa)
- RplY, Ribosomal protein L25 (general stress protein Ctc) (COG1825): NSE_RS01265 (WP_011451702.1, 194 aa)
- RpmA, Ribosomal protein L27 (COG0211): NSE_RS03660 (WP_011452269.1, 82 aa)
- RpmB, Ribosomal protein L28 (COG0227): NSE_RS01335 (WP_011451717.1, 102 aa)
- RpmC, Ribosomal protein L29 (COG0255): NSE_RS01110 (WP_011451671.1, 64 aa)
- RpmE, Ribosomal protein L31 (COG0254): NSE_RS02040 (WP_011451893.1, 76 aa)
- RpmF, Ribosomal protein L32 (COG0333): NSE_RS04045 (WP_011452017.1, 63 aa)
- RpmG, Ribosomal protein L33 (COG0267): NSE_RS01030 (WP_011451656.1, 59 aa)
- RpmH, Ribosomal protein L34 (COG0230): NSE_RS04060 (WP_011452229.1, 44 aa)
- RpmI, Ribosomal protein L35 (COG0291): NSE_RS00845 (WP_041351575.1, 66 aa)
- RpmJ, Ribosomal protein L36 (COG0257): NSE_RS04070 (WP_011452297.1, 44 aa)
Not found in this genome: RpmD (COG1841)
